Ascorbate and aldarate metabolism - Streptococcus uberis
KEGG pathway sub00053
Organism: Streptococcus uberis (Prokaryotes > Bacteria > Bacilli > Streptococcus)
The steps and any description are KEGG's general ones. This genome's genes are matched to them by orthology.
Class: Metabolism > Carbohydrate metabolism

Ascorbate degradation, ascorbate => D-xylulose-5P (module M00550, complete in this genome):
1) Ascorbate => L-Ascorbate 6-phosphate. Protein N(pi)-phospho-L-histidine + Ascorbate <=> Protein histidine + L-Ascorbate 6-phosphate (R07671, EC 2.7.1.194). Catalysed by ascorbate PTS system EIIA or EIIAB component: SUB1725, SUB1761; ascorbate PTS system EIIB component: SUB1726, SUB1760; ascorbate PTS system EIIC component: SUB1727, SUB1759.
2) L-Ascorbate 6-phosphate => 3-Dehydro-L-gulonate 6-phosphate. L-Ascorbate 6-phosphate + H2O <=> 3-Dehydro-L-gulonate 6-phosphate (R07677, EC 3.1.1.-). Catalysed by L-ascorbate 6-phosphate lactonase: SUB1720.
3) 3-Dehydro-L-gulonate 6-phosphate => L-Xylulose 5-phosphate. 3-Dehydro-L-gulonate 6-phosphate + H+ <=> L-Xylulose 5-phosphate + CO2 (R07125, EC 4.1.1.85). Catalysed by 3-dehydro-L-gulonate-6-phosphate decarboxylase: SUB1724.
4) L-Xylulose 5-phosphate => L-Ribulose 5-phosphate. L-Ribulose 5-phosphate <=> L-Xylulose 5-phosphate (R03244, EC 5.1.3.22). Catalysed by L-ribulose-5-phosphate 3-epimerase: SUB1723.
5) L-Ribulose 5-phosphate <=> D-Xylulose 5-phosphate (R05850, EC 5.1.3.4). Catalysed by L-ribulose-5-phosphate 4-epimerase: SUB1722.

UDP-GlcA/GalA biosynthesis, UDP-Glc => UDP-GlcA => UDP-GalA (module M00999, complete in this genome):
1) UDP-glucose => UDP-glucuronate. UDP-glucose + H2O + 2 NAD+ <=> UDP-glucuronate + 2 NADH + 2 H+ (R00286, EC 1.1.1.22). Catalysed by UDPglucose 6-dehydrogenase: hasB2 (SUB1027), hasB1 (SUB1696).
2) UDP-glucuronate <=> UDP-D-galacturonate (R01385, EC 5.1.3.6). Catalysed by UDP-glucuronate 4-epimerase: SUB1028.

Further reactions:
* beta-D-Glucuronoside => D-Glucuronate. H2O + beta-D-Glucuronoside <=> D-Glucuronate + Alcohol (R01478, EC 3.2.1.31). Catalysed by beta-glucuronidase: uidA (SUB1206).

Modules complete in this genome:
* Ascorbate degradation, ascorbate => D-xylulose-5P (M00550)
* UDP-GlcA/GalA biosynthesis, UDP-Glc => UDP-GlcA => UDP-GalA (M00999)
